superpathway of tetrahydrofolate biosynthesis

Organism: Bacillus subtilis 168
Source: BsubCyc 2.6
This pathway was predicted computationally in this organism.

Reactions in order:
[4-aminobenzoate biosynthesis]
1. chorismate + L-glutamine => 4-amino-4-deoxychorismate + L-glutamate (EC 2.6.1.85; PABASYN-RXN)
   enzyme: 4-amino-4-deoxychorismate synthase, encoded by pabB (BSU00740) + pabA (BSU00750)
2. 4-amino-4-deoxychorismate => H+ + 4-aminobenzoate + pyruvate (EC 4.1.3.38; ADCLY-RXN)
   enzyme: 4-amino-4-deoxychorismate pyruvate-lyase, encoded by pabC (BSU00760)
[6-hydroxymethyl-dihydropterin diphosphate biosynthesis I]
3. GTP + H2O => H+ + formate + 7,8-dihydroneopterin triphosphate (EC 3.5.4.16; GTP-CYCLOHYDRO-I-RXN)
   enzyme: GTP cyclohydrolase I, encoded by folEB (BSU03340), folEA (BSU22780)
4. 7,8-dihydroneopterin triphosphate + H2O => H+ + 7,8-dihydroneopterin 3'-phosphate + diphosphate (EC 3.6.1; H2NEOPTERINP3PYROPHOSPHOHYDRO-RXN)
   no enzyme is linked to this step in the database
5. 7,8-dihydroneopterin 3'-phosphate + H2O => 7,8-dihydroneopterin + phosphate (EC 3.6.1; DIHYDRONEOPTERIN-MONO-P-DEPHOS-RXN)
   no enzyme is linked to this step in the database
6. 7,8-dihydroneopterin => glycolaldehyde + 6-hydroxymethyl-7,8-dihydropterin (EC 4.1.2.25; H2NEOPTERINALDOL-RXN)
   enzyme: dihydroneopterin aldolase, encoded by folB (BSU00780)
7. 6-hydroxymethyl-7,8-dihydropterin + ATP => H+ + (2-amino-4-hydroxy-7,8-dihydropteridin-6-yl)methyl diphosphate + AMP (EC 2.7.6.3; H2PTERIDINEPYROPHOSPHOKIN-RXN)
   enzyme: 7,8-dihydro-6-hydroxymethylpterin pyrophosphokinase, encoded by folK (BSU00790)
[tetrahydrofolate biosynthesis]
8. 4-aminobenzoate + (2-amino-4-hydroxy-7,8-dihydropteridin-6-yl)methyl diphosphate => 7,8-dihydropteroate + diphosphate (EC 2.5.1.15; H2PTEROATESYNTH-RXN)
   enzyme: dihydropteroate synthase, encoded by sul (BSU00770)
9. L-glutamate + 7,8-dihydropteroate + ATP => H+ + 7,8-dihydrofolate + phosphate + ADP (EC 6.3.2.12; DIHYDROFOLATESYNTH-RXN)
   no enzyme is linked to this step in the database
10. H+ + NADPH + 7,8-dihydrofolate => NADP+ + tetrahydrofolate (EC 1.5.1.3; DIHYDROFOLATEREDUCT-RXN)
   enzyme: dihydrofolate reductase, encoded by dfrA (BSU21810)

Genes (9): pabB, pabA, pabC, folEB, folEA, folB, folK, folP, dfrA

Identifier: PWY-6612
Synonyms: folic acid biosynthesis; folate biosynthesis; THF biosynthesis
Pathway class: Folate Biosynthesis
Part of: superpathway of tetrahydrofolate biosynthesis and salvage
Sub-pathways: 4-aminobenzoate biosynthesis; 6-hydroxymethyl-dihydropterin diphosphate biosynthesis I; tetrahydrofolate biosynthesis
Linked pathways: GTP -> superpathway of guanosine nucleotides de novo biosynthesis II; chorismate -> chorismate biosynthesis I; tetrahydrofolate -> folate transformations I -> folate polyglutamylation
Evidence: computational
